Phenylalanine metabolism - Populus nigra (Lombardy poplar)
KEGG pathway pnz00360
Organism: Populus nigra (Lombardy poplar) (Eukaryotes > Plants > Eudicots > Willow family)
Derived from the reference map by orthology, which does not show that the pathway is active here.
Class: Metabolism > Amino acid metabolism

## Reactions
* 5-Carboxy-2-pentenoyl-CoA => (3S)-3-Hydroxyadipyl-CoA. 5-Carboxy-2-pentenoyl-CoA + H2O <=> (3S)-3-Hydroxyadipyl-CoA (R06942, EC 4.2.1.17). Catalysed by enoyl-CoA hydratase: 133696276, 133704659.
* (3S)-3-Hydroxyadipyl-CoA => 3-Oxoadipyl-CoA. (3S)-3-Hydroxyadipyl-CoA + NAD+ <=> 3-Oxoadipyl-CoA + NADH + H+ (R06941, EC 1.1.1.157). Catalysed by 3-hydroxybutyryl-CoA dehydrogenase: 133677111.
* Phenylpyruvate <=> L-Phenylalanine. L-Phenylalanine + 2-Oxoglutarate <=> Phenylpyruvate + L-Glutamate (R00694, EC 2.6.1.1, 2.6.1.5, 2.6.1.9). Catalysed by aspartate aminotransferase, chloroplastic: 133674373, 133689398; tyrosine aminotransferase: 133670655, 133670979, 133671646, 133671705, 133672836, 133672920, 133702672; histidinol-phosphate aminotransferase: 133670242; aspartate aminotransferase, cytoplasmic: 133674943, 133688033, 133688640; aspartate aminotransferase, mitochondrial: 133681433, 133688827; bifunctional aspartate aminotransferase and glutamate/aspartate-prephenate aminotransferase: 133672487, 133695174.
* Phenylpyruvate => 2-Hydroxyphenylacetate. Phenylpyruvate + Oxygen <=> 2-Hydroxyphenylacetate + CO2 (R01372, EC 1.13.11.27). Catalysed by 4-hydroxyphenylpyruvate dioxygenase: 133692266.
* Phenylpyruvate <=> 2-Hydroxy-3-phenylpropenoate (R01378, EC 5.3.2.1). Catalysed by phenylpyruvate tautomerase: 133676568, 133676878, 133688654, 133688813.
* 2-Phenylacetamide => Phenylacetic acid. 2-Phenylacetamide + H2O <=> Phenylacetic acid + Ammonia (R02540, EC 3.5.1.4). Catalysed by amidase: 133668929, 133668971, 133679360, 133680205, 133698250, 133699414, 133700005, 133700196.
* L-Phenylalanine => trans-Cinnamate. L-Phenylalanine <=> trans-Cinnamate + Ammonia (R00697, EC 4.3.1.24). Catalysed by phenylalanine ammonia-lyase: 133677693, 133690046, 133695775, 133695951, 133704474.
* L-Phenylalanine => Phenethylamine. L-Phenylalanine <=> Phenethylamine + CO2 (R00699, EC 4.1.1.28). Catalysed by aromatic-L-amino-acid/L-tryptophan decarboxylase: 133668960, 133668975, 133668990, 133692603, 133698517.
* Phenethylamine <=> Phenylacetaldehyde. Phenethylamine + Oxygen + H2O <=> Phenylacetaldehyde + Ammonia + Hydrogen peroxide (R02613, EC 1.4.3.21). Catalysed by primary-amine oxidase: 133675012, 133676577, 133676593, 133678674, 133696151, 133696696, 133697252, 133698060, 133704405.
